Organism: Sequoiadendron giganteum
Source: MapMan bin assignment (PLAZA 5.0)

Receptor protein (1):
SEGI_07646

Transducer (4):
SEGI_31149, SEGI_23962, SEGI_14046, SEGI_23118

Substrate adaptor of SCF ubiquitin ligase (13):
SEGI_04440 SEGI_08538 SEGI_09392 SEGI_11383 SEGI_17994 SEGI_22599 SEGI_26864 SEGI_27650 SEGI_31117 SEGI_31567 SEGI_32242 SEGI_33552 SEGI_41552

MapMan bin: Phytohormone action > gibberellin > perception and signal transduction
Identifier: 11.6.2
Parent bin: Phytohormone action > gibberellin
Child terms with annotated genes: Phytohormone action > gibberellin > perception and signal transduction > receptor protein (GID1) (1); Phytohormone action > gibberellin > perception and signal transduction > signal transducer (DELLA) (4); Phytohormone action > gibberellin > perception and signal transduction > substrate adaptor of SCF ubiquitin ligase (SLY) (13)
